MapMan bin: Cytoskeleton organisation > microfilament network > actin polymerisation > SCAR/WAVE ARP2/3-activating complex > component PIROGI
Species: Marchantia polymorpha
Database: MapMan bin assignment (MapMan store resource 538)
Identifier: 20.2.2.2.1
Parent bin: Cytoskeleton organisation > microfilament network > actin polymerisation > SCAR/WAVE ARP2/3-activating complex

Genes assigned to this bin (1):
- mapoly0078s0045
